One subsystem of Corynebacterium-Pseudopelargi (paromita98/RECONSTRUCTION-OF-GENOME-SCALE-METABOLIC-MODEL), a genome-scale metabolic model of Corynebacterium pseudopelargi: 21 reactions and 4 genes.

1. L-Leucine:2-oxoglutarate aminotransferase, EC 2.6.1.42
   2-Oxoglutarate + L-Leucine <=> L-Glutamate + 4MOP  (cytosol)
   Genes: NZ_CP033898_1_774040_775125
   KEGG R01090; MetaNetX MNXR96229

2. L-Valine:2-oxoglutarate aminotransferase, EC 2.6.1.42
   2-Oxoglutarate + L-Valine <=> L-Glutamate + 3-Methyl-2-oxobutanoate  (cytosol)
   Genes: NZ_CP033898_1_774040_775125
   KEGG R01214; MetaNetX MNXR96230

3. L-Isoleucine:2-oxoglutarate aminotransferase, EC 2.6.1.42
   2-Oxoglutarate + L-Isoleucine <=> L-Glutamate + 3MOP  (cytosol)
   Genes: NZ_CP033898_1_774040_775125
   KEGG R02199; MetaNetX MNXR96228

4. (R)-2,3-Dihydroxy-3-methylbutanoate:NADP+ oxidoreductase (isomerizing), EC 1.1.1.86, 1.1.1.89
   NADP + (2R)-2,3-dihydroxy-3-methylbutanoate <=> H+ + NADPH + (2S)-2-hydroxy-2-methyl-3-oxobutanoate  (cytosol)
   Genes: NZ_CP033898_1_1384916_1383936

5. (S)-2-Acetolactate pyruvate-lyase (carboxylating), EC 2.2.1.6, 4.1.3.18
   TPP + (2S)-2-hydroxy-2-methyl-3-oxobutanoate <=> Pyruvate + 2-Hydroxyethyl-ThPP  (cytosol)
   Genes: NZ_CP033898_1_1387383_1385671

6. pyruvate:pyruvate acetaldehydetransferase (decarboxylating), EC 2.2.1.6, 4.1.3.18
   H+ + 2 Pyruvate => CO2 + ALCTT  (cytosol)
   Genes: NZ_CP033898_1_1387383_1385671
   KEGG R00006; MetaNetX MNXR106335

7. 2-Acetolactate pyruvate-lyase (carboxylating), EC 2.2.1.6, 4.1.3.18
   ALCTT + TPP <=> Pyruvate + 2-Hydroxyethyl-ThPP  (cytosol)
   Genes: NZ_CP033898_1_1387383_1385671
   KEGG R03050; MetaNetX MNXR107912

8. pyruvate:thiamin diphosphate acetaldehydetransferase (decarboxylating), EC 1.2.4.1
   H+ + Pyruvate + TPP => CO2 + 2-Hydroxyethyl-ThPP  (cytosol)
   Genes: NZ_CP033898_1_1387383_1385671
   KEGG R00014; MetaNetX MNXR102428

9. (S)-2-Aceto-2-hydroxybutanoate pyruvate-lyase (carboxylating), EC 2.2.1.6, 4.1.3.18
   2-Hydroxyethyl-ThPP + 2-Oxobutyrate <=> TPP + 2-Aceto-2-hydroxybutanoate  (cytosol)
   Genes: NZ_CP033898_1_1387383_1385671

10. (S)-2-Aceto-2-hydroxybutanoate:NADP+ oxidoreductase (isomerizing), EC 1.1.1.86, 1.1.1.89
   2-Aceto-2-hydroxybutanoate <=> (R)-3-Hydroxy-3-methyl-2-oxopentanoate  (cytosol)
   Genes: NZ_CP033898_1_1384916_1383936

11. (R)-2,3-Dihydroxy-3-methylpentanoate:NADP+ oxidoreductase (isomerizing), EC 1.1.1.86, 1.1.1.89
   NADP + 2,3-Dihydroxy-3-methylvalerate <=> H+ + NADPH + (R)-3-Hydroxy-3-methyl-2-oxopentanoate  (cytosol)
   Genes: NZ_CP033898_1_1384916_1383936

12. ketol-acid reductoisomerase (2-Acetolactate), EC 1.1.1.86, 1.1.1.89
   H+ + NADPH + 2-Aceto-2-hydroxybutanoate <=> NADP + 2,3-Dihydroxy-3-methylvalerate  (cytosol)
   Genes: NZ_CP033898_1_1384916_1383936

13. (R)-2,3-Dihydroxy-3-methylpentanoate hydro-lyase, EC 4.2.1.9
   2,3-Dihydroxy-3-methylvalerate => H2O + 3MOP  (cytosol)
   Genes: NZ_CP033898_1_1389803_1391641

14. dihydroxy-acid dehydratase (2,3-dihydroxy-3-methylpentanoate), EC 4.2.1.9
   2,3-Dihydroxy-3-methylvalerate => H2O + (R)-2-Oxo-3-methylpentanoate  (cytosol)
   Genes: NZ_CP033898_1_1389803_1391641

15. pyruvate:2-oxobutanoate acetaldehydetransferase (decarboxylating), EC 2.2.1.6, 4.1.3.18
   H+ + Pyruvate + 2-Oxobutyrate => CO2 + 2-Aceto-2-hydroxybutanoate  (cytosol)
   Genes: NZ_CP033898_1_1387383_1385671

16. pyruvate:pyruvate acetaldehydetransferase (decarboxylating), EC 2.2.1.6, 4.1.3.18
   H+ + 2 Pyruvate => CO2 + (2S)-2-hydroxy-2-methyl-3-oxobutanoate  (cytosol)
   Genes: NZ_CP033898_1_1387383_1385671

17. (S)-2-Acetolactate methylmutase, EC 1.1.1.86, 1.1.1.89
   (2S)-2-hydroxy-2-methyl-3-oxobutanoate <=> 2-Oxo-3-hydroxyisovalerate  (cytosol)
   Genes: NZ_CP033898_1_1384916_1383936

18. (R)-2,3-Dihydroxy-3-methylbutanoate:NADP+ oxidoreductase (isomerizing), EC 1.1.1.86, 1.1.1.89
   NADP + 2,3-Dihydroxy-isovalerate <=> H+ + NADPH + 2-Oxo-3-hydroxyisovalerate  (cytosol)
   Genes: NZ_CP033898_1_1384916_1383936

19. 2,3-Dihydroxy-3-methylbutanoate:NADP+ oxidoreductase (isomerizing), EC 1.1.1.86, 1.1.1.89
   H+ + ALCTT + NADPH => NADP + 2,3-Dihydroxy-isovalerate  (cytosol)
   Genes: NZ_CP033898_1_1384916_1383936
   KEGG R03051; MetaNetX MNXR107913

20. 2,3-Dihydroxy-3-methylbutanoate hydro-lyase, EC 4.2.1.9
   2,3-Dihydroxy-isovalerate => H2O + 3-Methyl-2-oxobutanoate  (cytosol)
   Genes: NZ_CP033898_1_1389803_1391641
   KEGG R01209; MetaNetX MNXR106867

21. (R)-2,3-Dihydroxy-3-methylbutanoate hydro-lyase, EC 4.2.1.9
   (2R)-2,3-dihydroxy-3-methylbutanoate => H2O + 3-Methyl-2-oxobutanoate  (cytosol)
   Genes: NZ_CP033898_1_1389803_1391641

Genes: NZ_CP033898_1_1387383_1385671, NZ_CP033898_1_774040_775125, NZ_CP033898_1_1389803_1391641, NZ_CP033898_1_1384916_1383936

Subsystem: L-valine biosynthesis